Organism: Nocardioides soli. Proteins placed by automatic annotation (unreviewed entries).

Sub-pathway: thiamine diphosphate from thiamine phosphate
Step 1 of 1: thiamine-phosphate kinase (EC 2.7.4.16). Genes: thiL (FHU40_000376, A0A7W4VS15)
  thiamine phosphate + ATP = thiamine diphosphate + ADP [RHEA:15913]

Not placed at a step:
Member: aminopyrimidine aminohydrolase (EC 3.5.99.2). Genes: FHU40_000443 (A0A7W4VRU1), FHU40_000457 (A0A7W4VRV8), FHU40_000461 (A0A7W4VRY7)
  4-amino-5-aminomethyl-2-methylpyrimidine + H2O = 4-amino-5-hydroxymethyl-2-methylpyrimidine + NH4(+) [RHEA:31799]
  thiamine + H2O = 5-(2-hydroxyethyl)-4-methylthiazole + 4-amino-5-hydroxymethyl-2-methylpyrimidine + H(+) [RHEA:17509]

Pathway: thiamine diphosphate biosynthesis (cofactor biosynthesis) in Nocardioides soli.
